# Piscirickettsia salmonis PM58386B

Carbohydrate-active enzymes of this genome, by CAZy family (locus or protein name [GenBank protein]).
Taxonomy ID: 1238
Lineage: cellular organisms; Bacteria; Pseudomonadati; Pseudomonadota; Gammaproteobacteria; Thiotrichales; Piscirickettsiaceae; Piscirickettsia
Glycoside Hydrolases (GH) in 12 proteins; GlycosylTransferases (GT) in 22 proteins; Carbohydrate Esterases (CE) in 3 proteins; Carbohydrate-Binding Modules (CBM) in 2 proteins

GH3 (2): AVI54_09705 [APS64046.1]; AVI54_15460 [APS65034.1]
GH17 (1): AVI54_03945 [APS63050.1]
GH23 (1): AVI54_02415 [APS62791.1]
GH23+CBM50+CBM50+CBM50+CBM50+CBM50 (1): AVI54_01600 [APS62650.1]
GH32 (1): AVI54_14790 [APS64917.1]
GH73 (1): AVI54_03635 [APS62995.1]
GH103 (1): AVI54_07940 [APS63743.1]
GHnc (4): AVI54_00030 [APS62382.1]; AVI54_04005 [APS63060.1]; AVI54_03270 [APS62931.1]; AVI54_06020 [APS63411.1]
GT2 (5): AVI54_10470 [APS64173.1]; AVI54_05860 [APS63383.1]; AVI54_06520 [APS63503.1]; AVI54_05865 [APS65166.1]; AVI54_09395 [APS63995.1]
GT4 (4): AVI54_12135 [APS64462.1]; AVI54_10480 [APS64175.1]; AVI54_12120 [APS64461.1]; AVI54_10485 [APS64176.1]
GT9 (2): AVI54_05870 [APS63384.1]; AVI54_05875 (fragment) [APS65167.1]
GT19 (1): AVI54_13640 [APS64729.1]
GT28 (1): AVI54_09850 (MurG) [APS65214.1]
GT30 (1): AVI54_05850 [APS63381.1]
GT41 (2): AVI54_15565 [APS65053.1]; AVI54_04190 [APS63092.1]
GT51 (2): AVI54_09255 [APS63971.1]; AVI54_08580 [APS63856.1]
GT83 (1): AVI54_06535 [APS63505.1]
GT119 (2): AVI54_09855 [APS64072.1]; AVI54_07945 [APS65188.1]
GTnc (1): AVI54_12175 [APS64470.1]
CE4 (2): AVI54_07885 (fragment) [APS63733.1]; AVI54_07890 (fragment) [APS63734.1]
CE11 (1): AVI54_09820 [APS64067.1]
CBM50 (1): AVI54_00750 [APS62504.1]